Fatty acid biosynthesis in Orthonyx spaldingii

Class: Lipid metabolism. Proteins placed by automatic annotation (unreviewed entries).

Member: 3-hydroxyacyl-[acyl-carrier-protein] dehydratase (EC 4.2.1.59); 3-oxoacyl-[acyl-carrier-protein] reductase (EC 1.1.1.100); beta-ketoacyl-[acyl-carrier-protein] synthase I (EC 2.3.1.41); [acyl-carrier-protein] S-malonyltransferase (EC 2.3.1.39); enoyl-[acyl-carrier-protein] reductase (NADPH, Re-specific) (EC 1.3.1.39); enoyl-[acyl-carrier-protein] reductase (EC 1.3.1.104); oleoyl-[acyl-carrier-protein] hydrolase (EC 3.1.2.14); [acyl-carrier-protein] S-acetyltransferase (EC 2.3.1.38). Genes: Fasn (ORTSPA_R15118, A0A7K8GDV1)
  a (3R)-hydroxyacyl-[ACP] = a (2E)-enoyl-[ACP] + H2O [RHEA:13097]
  (3R)-hydroxydecanoyl-[ACP] = (2E)-decenoyl-[ACP] + H2O [RHEA:41860]
  a (3R)-hydroxyacyl-[ACP] + NADP(+) = a 3-oxoacyl-[ACP] + NADPH + H(+) [RHEA:17397]
  a fatty acyl-[ACP] + malonyl-[ACP] + H(+) = a 3-oxoacyl-[ACP] + holo-[ACP] + CO2 [RHEA:22836]
  holo-[ACP] + malonyl-CoA = malonyl-[ACP] + CoA [RHEA:41792]
  dodecanoyl-[ACP] + malonyl-[ACP] + H(+) = 3-oxotetradecanoyl-[ACP] + holo-[ACP] + CO2 [RHEA:41884]
  tetradecanoyl-[ACP] + malonyl-[ACP] + H(+) = 3-oxohexadecanoyl-[ACP] + holo-[ACP] + CO2 [RHEA:41900]
  decanoyl-[ACP] + malonyl-[ACP] + H(+) = 3-oxododecanoyl-[ACP] + holo-[ACP] + CO2 [RHEA:41868]
  hexanoyl-[ACP] + malonyl-[ACP] + H(+) = 3-oxooctanoyl-[ACP] + holo-[ACP] + CO2 [RHEA:41836]
  octanoyl-[ACP] + malonyl-[ACP] + H(+) = 3-oxodecanoyl-[ACP] + holo-[ACP] + CO2 [RHEA:41852]
  butanoyl-[ACP] + malonyl-[ACP] + H(+) = 3-oxohexanoyl-[ACP] + holo-[ACP] + CO2 [RHEA:41820]
  a 2,3-saturated acyl-[ACP] + NADP(+) = a (2E)-enoyl-[ACP] + NADPH + H(+) [RHEA:22564]
  (3R)-hydroxyhexadecanoyl-[ACP] = (2E)-hexadecenoyl-[ACP] + H2O [RHEA:41908]
  3-oxohexanoyl-[ACP] + NADPH + H(+) = (3R)-hydroxyhexanoyl-[ACP] + NADP(+) [RHEA:41824]
  hexadecanoyl-[ACP] + malonyl-[ACP] + H(+) = 3-oxooctadecanoyl-[ACP] + holo-[ACP] + CO2 [RHEA:41916]
  3-oxooctanoyl-[ACP] + NADPH + H(+) = (3R)-hydroxyoctanoyl-[ACP] + NADP(+) [RHEA:41840]
  3-oxohexadecanoyl-[ACP] + NADPH + H(+) = (3R)-hydroxyhexadecanoyl-[ACP] + NADP(+) [RHEA:41904]
  (3R)-hydroxytetradecanoyl-[ACP] = (2E)-tetradecenoyl-[ACP] + H2O [RHEA:41892]
  (3R)-hydroxyhexanoyl-[ACP] = (2E)-hexenoyl-[ACP] + H2O [RHEA:41828]
  3-oxodecanoyl-[ACP] + NADPH + H(+) = (3R)-hydroxydecanoyl-[ACP] + NADP(+) [RHEA:41856]
  (3R)-hydroxybutanoyl-[ACP] = (2E)-butenoyl-[ACP] + H2O [RHEA:41808]
  (3R)-hydroxydodecanoyl-[ACP] = (2E)-dodecenoyl-[ACP] + H2O [RHEA:41876]
  (2E)-butenoyl-[ACP] + NADPH + H(+) = butanoyl-[ACP] + NADP(+) [RHEA:41812]
  3-oxobutanoyl-[ACP] + NADPH + H(+) = (3R)-hydroxybutanoyl-[ACP] + NADP(+) [RHEA:41804]
  (3R)-hydroxyoctanoyl-[ACP] = (2E)-octenoyl-[ACP] + H2O [RHEA:41844]
  tetradecanoyl-[ACP] + H2O = tetradecanoate + holo-[ACP] + H(+) [RHEA:30123]
  holo-[ACP] + acetyl-CoA = acetyl-[ACP] + CoA [RHEA:41788]
  3-oxododecanoyl-[ACP] + NADPH + H(+) = (3R)-hydroxydodecanoyl-[ACP] + NADP(+) [RHEA:41872]
  acetyl-[ACP] + malonyl-[ACP] + H(+) = 3-oxobutanoyl-[ACP] + holo-[ACP] + CO2 [RHEA:41800]
  3-oxotetradecanoyl-[ACP] + NADPH + H(+) = (3R)-hydroxytetradecanoyl-[ACP] + NADP(+) [RHEA:41888]
  (2E)-hexenoyl-[ACP] + NADPH + H(+) = hexanoyl-[ACP] + NADP(+) [RHEA:41832]
  (2E)-hexadecenoyl-[ACP] + NADPH + H(+) = hexadecanoyl-[ACP] + NADP(+) [RHEA:41912]
  3-oxooctadecanoyl-[ACP] + NADPH + H(+) = (3R)-hydroxyoctadecanoyl-[ACP] + NADP(+) [RHEA:41920]
  (2E)-octenoyl-[ACP] + NADPH + H(+) = octanoyl-[ACP] + NADP(+) [RHEA:41848]
  (3R)-hydroxyoctadecanoyl-[ACP] = (2E)-octadecenoyl-[ACP] + H2O [RHEA:41924]
  (2E)-octadecenoyl-[ACP] + NADPH + H(+) = octadecanoyl-[ACP] + NADP(+) [RHEA:41928]
  (2E)-decenoyl-[ACP] + NADPH + H(+) = decanoyl-[ACP] + NADP(+) [RHEA:41864]
  (2E)-dodecenoyl-[ACP] + NADPH + H(+) = dodecanoyl-[ACP] + NADP(+) [RHEA:41880]
  (2E)-tetradecenoyl-[ACP] + NADPH + H(+) = tetradecanoyl-[ACP] + NADP(+) [RHEA:41896]
  hexadecanoyl-[ACP] + H2O = hexadecanoate + holo-[ACP] + H(+) [RHEA:41932]
Member: [acyl-carrier-protein] S-malonyltransferase (EC 2.3.1.39). Genes: Mcat (ORTSPA_R06733, A0A7K8GQ67), Sdno (ORTSPA_R06122, A0A7K8H3U5)
  holo-[ACP] + malonyl-CoA = malonyl-[ACP] + CoA [RHEA:41792]
Member: very-long-chain (3R)-3-hydroxyacyl-CoA dehydratase (EC 4.2.1.134). Genes: Hacd2 (ORTSPA_R11992, A0A7K8G7Q1), Hacd4 (ORTSPA_R03715, A0A7K8GH67), Hacd3 (ORTSPA_R10231, A0A7K8GLT0), Hacd1 (ORTSPA_R02187, A0A7K8H651)
  a very-long-chain (3R)-3-hydroxyacyl-CoA = a very-long-chain (2E)-enoyl-CoA + H2O [RHEA:45812]
  (3R)-hydroxyhexadecanoyl-CoA = (2E)-hexadecenoyl-CoA + H2O [RHEA:39159]
